Clade-specific metabolism > Brassicaceae > glucosinolate biosynthesis
Secale cereale, MapMan bin assignment (PLAZA 5.0)

Identifier: 30.1.1
Parent bin: Clade-specific metabolism > Brassicaceae
Child terms with annotated genes: Clade-specific metabolism > Brassicaceae > glucosinolate biosynthesis > secondary modifications (6); Clade-specific metabolism > Brassicaceae > glucosinolate biosynthesis > methylthioalkylmalate isomerase heterodimer (3); Clade-specific metabolism > Brassicaceae > glucosinolate biosynthesis > methylthioalkylmalate dehydrogenase (IPMDH) (5); Clade-specific metabolism > Brassicaceae > glucosinolate biosynthesis > benzenic and indolic core structure (17); Clade-specific metabolism > Brassicaceae > glucosinolate biosynthesis > gamma-glutamyl peptidase (3)

Clade-specific metabolism > Brassicaceae > glucosinolate biosynthesis > secondary modifications (6):
- GWHGASIY003570
- GWHGASIY012135
- GWHGASIY027900
- GWHGASIY027958
- GWHGASIY028030
- GWHGASIY029151

Clade-specific metabolism > Brassicaceae > glucosinolate biosynthesis > methylthioalkylmalate isomerase heterodimer (3):
GWHGASIY032293, GWHGASIY007193, GWHGASIY030786

Clade-specific metabolism > Brassicaceae > glucosinolate biosynthesis > methylthioalkylmalate dehydrogenase (IPMDH) (5):
GWHGASIY012623, GWHGASIY028521, GWHGASIY012074, GWHGASIY035837, GWHGASIY012634

Clade-specific metabolism > Brassicaceae > glucosinolate biosynthesis > benzenic and indolic core structure (17):
- GWHGASIY000072
- GWHGASIY006812
- GWHGASIY007228
- GWHGASIY016170
- GWHGASIY017610
- GWHGASIY020885
- GWHGASIY021272
- GWHGASIY032528
- GWHGASIY035321
- GWHGASIY035325
- GWHGASIY035326
- GWHGASIY035327
- GWHGASIY036943
- GWHGASIY037011
- GWHGASIY037091
- GWHGASIY040600
- GWHGASIY040605

Clade-specific metabolism > Brassicaceae > glucosinolate biosynthesis > gamma-glutamyl peptidase (3):
GWHGASIY018175, GWHGASIY026291, GWHGASIY031427
